Organism: Acetobacterium woodii DSM 1030, genome GCF_000247605.1 (Clostridia); 10 of 15 orthologous groups of one pathway present.

- AccA, Acetyl-CoA carboxylase alpha subunit (COG0825; EC 6.4.1.2): AWO_RS09845 (WP_014356290.1, 263 aa)
- AccB, Biotin carboxyl carrier protein (COG0511): AWO_RS09865 (WP_014356294.1, 157 aa)
- AccD, Acetyl-CoA carboxylase beta subunit (COG0777; EC 6.4.1.2): AWO_RS09850 (WP_014356291.1, 295 aa)
- FabD, Malonyl CoA-acyl carrier protein transacylase (COG0331; EC 2.3.1.39): AWO_RS09880 (WP_014356297.1, 313 aa)
- FabH, 3-oxoacyl-[acyl-carrier-protein] synthase III (COG0332; EC 2.3.1.41;EC 2.3.1.180): AWO_RS09895 (WP_014356300.1, 319 aa)
- FabG, 3-oxoacyl-[acyl-carrier-protein] reductase (COG1028; EC 1.1.1.100): AWO_RS06250 (WP_041668573.1, 261 aa), AWO_RS06395 (WP_014355627.1, 253 aa), AWO_RS06855 (WP_014355718.1, 280 aa), AWO_RS09120 (WP_014356154.1, 252 aa), AWO_RS09460 (WP_014356219.1, 281 aa), AWO_RS09875 (WP_041668671.1, 246 aa), AWO_RS11835 (WP_014356673.1, 247 aa), AWO_RS12020 (WP_014356708.1, 252 aa), AWO_RS12030 (WP_014356710.1, 255 aa), AWO_RS16205 (WP_014357483.1, 251 aa)
- FabA, 3-hydroxymyristoyl/3-hydroxydecanoyl-[acyl carrier protein] dehydratase (COG0764; EC 4.2.1.59): AWO_RS09860 (WP_014356293.1, 138 aa)
- FabB, 3-oxoacyl-[acyl-carrier-protein] synthase (COG0304; EC 2.3.1.41): AWO_RS09870 (WP_014356295.1, 420 aa)
- CaiA, Acyl-CoA dehydrogenase (COG1960; EC 1.3.99.-): AWO_RS08095 (WP_014355957.1, 379 aa)
- AcpP, Acyl carrier protein (COG0236): AWO_RS09890 (WP_014356299.1, 73 aa), AWO_RS10940 (WP_014356499.1, 74 aa), AWO_RS11840 (WP_041668835.1, 619 aa)
Not found in this genome: AccC (COG0439), FabI (COG0623), PaaJ (COG0183), FadB (COG1250), CaiD (COG1024)

Pathway or system: Fatty acids biosynthesis.
